# Carbohydrate metabolism > sorbitol metabolism > aldose 6-phosphate reductase

Organism: Schrenkiella parvula
Source: MapMan bin assignment (PLAZA 5.0)

Genes assigned to this bin (1):
- Sp4g00450

Identifier: 3.5.1
Parent bin: Carbohydrate metabolism > sorbitol metabolism
